evm.TU.supercontig_80.94 targets
Carica papaya, PlantRegMap

Method: promoter motif matches that lie in conserved elements or pass the FunTFBS conservation filter

Targets with a functional binding site (FunTFBS) (10):
evm.TU.supercontig_10.193, evm.TU.supercontig_10.194, evm.TU.supercontig_171.30, evm.TU.supercontig_179.30, evm.TU.supercontig_18.7, evm.TU.supercontig_194.13, evm.TU.supercontig_20.128, evm.TU.supercontig_23.116, evm.TU.supercontig_39.81, evm.TU.supercontig_5.145

Targets with a motif in a conserved element (97):
evm.TU.supercontig_120.41, evm.TU.supercontig_16.170, evm.TU.supercontig_6.8, evm.TU.supercontig_3.259, evm.TU.supercontig_83.40, evm.TU.supercontig_51.74, evm.TU.supercontig_65.127, evm.TU.supercontig_128.65, evm.TU.supercontig_167.9, evm.TU.supercontig_81.58, evm.TU.supercontig_31.101, evm.TU.supercontig_754.3, evm.TU.supercontig_97.50, evm.TU.supercontig_52.78, evm.TU.supercontig_3.502, evm.TU.supercontig_65.128, evm.TU.supercontig_0.154, evm.TU.supercontig_173.43, evm.TU.supercontig_85.65, evm.TU.supercontig_12.123, evm.TU.supercontig_5.232, evm.TU.supercontig_69.25, evm.TU.supercontig_3.119, evm.TU.supercontig_64.25, evm.TU.supercontig_56.24,
evm.TU.supercontig_116.89, evm.TU.supercontig_162.7, evm.TU.supercontig_133.28, evm.TU.supercontig_56.65, evm.TU.supercontig_16.131, evm.TU.supercontig_228.11, evm.TU.supercontig_280.3, evm.TU.supercontig_75.97, evm.TU.supercontig_52.82, evm.TU.supercontig_55.138, evm.TU.supercontig_130.51, evm.TU.supercontig_157.61, evm.TU.supercontig_594.1, evm.TU.supercontig_1950.1, evm.TU.supercontig_36.164, evm.TU.supercontig_104.61, evm.TU.supercontig_53.12, evm.TU.supercontig_89.21, evm.TU.supercontig_302.2, evm.TU.supercontig_120.26, evm.TU.supercontig_6.123, evm.TU.supercontig_55.166, evm.TU.supercontig_23.115, evm.TU.supercontig_594.2, evm.TU.supercontig_211.22,
evm.TU.supercontig_58.116, evm.TU.supercontig_8.297, evm.TU.supercontig_157.30, evm.TU.supercontig_51.72, evm.TU.supercontig_24.36, evm.TU.supercontig_117.37, evm.TU.supercontig_37.150, evm.TU.supercontig_97.56, evm.TU.supercontig_44.48, evm.TU.supercontig_51.73, evm.TU.supercontig_18.17, evm.TU.supercontig_100.28, evm.TU.supercontig_77.44, evm.TU.supercontig_9.206, evm.TU.supercontig_17.64, evm.TU.supercontig_64.73, evm.TU.supercontig_232.3, evm.TU.supercontig_16.47, evm.TU.supercontig_34.17, evm.TU.supercontig_23.114, evm.TU.supercontig_6.69, evm.TU.supercontig_64.158, evm.TU.supercontig_6.11, evm.TU.supercontig_2150.1, evm.TU.supercontig_5.72,
evm.TU.supercontig_37.56, evm.TU.supercontig_80.30, evm.TU.supercontig_127.11, evm.TU.supercontig_2485.2, evm.TU.supercontig_198.28, evm.TU.supercontig_46.139, evm.TU.supercontig_44.87, evm.TU.supercontig_14.84, evm.TU.supercontig_72.62, evm.TU.supercontig_1097.3, evm.TU.supercontig_0.159, evm.TU.supercontig_82.8, evm.TU.supercontig_207.6, evm.TU.supercontig_18.22, evm.TU.supercontig_84.54, evm.TU.supercontig_25.196, evm.TU.supercontig_5.358, evm.TU.supercontig_115.68, evm.TU.supercontig_5.189, evm.TU.supercontig_62.151, evm.TU.supercontig_174.12, evm.TU.supercontig_754.4
